Organism: Oceanidesulfovibrio marinus CS1, genome GCF_013085545.1 (Thermodesulfobacteriota); 15 of 18 orthologous groups of one pathway present.

- Glk, Glucokinase (COG0837; EC 2.7.1.2): E8L03_RS18225 (WP_171268107.1, 316 aa)
- Pgi, Glucose-6-phosphate isomerase (COG0166; EC 5.3.1.9): E8L03_RS20440 (WP_171268361.1, 552 aa)
- OxdD, Oxalate decarboxylase/archaeal phosphoglucose isomerase (COG2140; EC 5.3.1.9): E8L03_RS10870 (WP_144305296.1, 124 aa)
- PfkA, 6-phosphofructokinase, ATP- or PPi-dependent (COG0205; EC 2.7.1.11;EC 2.7.1.90): E8L03_RS05790 (WP_144305798.1, 450 aa)
- RbsK, 6-phosphofructokinase, ribokinase family (COG0524; EC 2.7.1.11): E8L03_RS11745 (WP_144305433.1, 297 aa), E8L03_RS12910 (WP_171267573.1, 297 aa), E8L03_RS17930 (WP_144305104.1, 311 aa)
- Fba, Fructose bisphosphate aldolase, class II (COG0191; EC 4.1.2.13): E8L03_RS07395 (WP_171266974.1, 254 aa), E8L03_RS12915 (WP_167512614.1, 279 aa), E8L03_RS19445 (WP_171268255.1, 431 aa)
- FbaB, Fructose bisphosphate aldolase, class IA (COG1830; EC 4.1.2.13): E8L03_RS13445 (WP_144234349.1, 268 aa), E8L03_RS13450 (WP_144234348.1, 268 aa), E8L03_RS15295 (WP_171267800.1, 253 aa), E8L03_RS18280 (WP_171268114.1, 350 aa)
- TpiA, Triosephosphate isomerase (COG0149; EC 5.3.1.1): E8L03_RS03905 (WP_171266631.1, 250 aa)
- GapA, Glyceraldehyde-3-phosphate dehydrogenase (COG0057; EC 1.2.1.12): E8L03_RS05695 (WP_144305815.1, 332 aa), E8L03_RS11800 (WP_144305443.1, 338 aa), E8L03_RS13270 (WP_144234382.1, 339 aa), E8L03_RS18475 (WP_144306615.1, 331 aa)
- Pgk, 3-phosphoglycerate kinase (COG0126; EC 2.7.2.3): E8L03_RS13265 (WP_216367904.1, 410 aa), E8L03_RS13735 (WP_171267656.1, 392 aa)
- GpmA, Phosphoglycerate mutase, BPG-dependent (COG0588; EC 5.4.2.11): E8L03_RS16980 (WP_144307500.1, 247 aa)
- GpmI, Phosphoglycerate mutase, BPG-independent (COG0696; EC 5.4.2.12): E8L03_RS02565 (WP_171266479.1, 522 aa)
- ApgM, Phosphoglycerate mutase, BPG-independent, archaeal type (COG3635; EC 5.4.2.12): E8L03_RS09475 (WP_144233467.1, 411 aa)
- Eno, Enolase (COG0148; EC 4.2.1.11): E8L03_RS13935 (WP_171267668.1, 435 aa)
- PykF, Pyruvate kinase (COG0469; EC 2.7.1.40): E8L03_RS08495 (WP_144233918.1, 485 aa), E8L03_RS10455 (WP_144306067.1, 473 aa)
Not found in this genome: Hxk (COG5026), Pfk2 (COG4809), Fba1 (COG3588)

Pathway or system: Glycolysis.
